# Ribosome biogenesis in eukaryotes - Haloferax volcanii SVX82
KEGG pathway hln03008
Organism: Haloferax volcanii SVX82 (Prokaryotes > Archaea > Methanobacteriota > Haloferax)
The steps and any description are KEGG's general ones. This genome's genes are matched to them by orthology.
Class: Genetic Information Processing > Translation

Genes
* sik1 (SVXHx_1626): RNA processing factor Prp31, contains Nop domain [K14564]
* nop10 (SVXHx_0657): rRNA maturation protein Nop10, contains Zn-ribbon domain [K11130]
* pop4 (SVXHx_2043): RNase P/RNase MRP subunit p29 [K03538; EC 3.1.26.5]
* pop5 (SVXHx_1046): Ribonuclease P/MRP protein subunit POP5 [K03537; EC 3.1.26.5]
* rpp1 (SVXHx_1048): Ribonuclease P/MRP protein subunit RPP1 [K03539; EC 3.1.26.5]
* nog1 (SVXHx_2694): GTP-binding protein [K06943]
* nmd3 (SVXHx_0095): NMD protein affecting ribosome stability and mRNA decay [K07562]
* tif6 (SVXHx_0112): Translation initiation factor 6 (eIF-6) [K03264]
* sdo1 (SVXHx_1310): Ribosome maturation protein Sdo1 [K14574]
* fap7 (SVXHx_1256): Adenylate kinase [K18532; EC 2.7.4.3]
* rio1 (SVXHx_0132): Serine/threonine protein kinase involved in cellcycle control [K07178; EC 2.7.11.1]
* rio2 (SVXHx_0521): RIO-like serine/threonine protein kinase fused to N-terminal HTH domain [K07179; EC 2.7.11.1]
